Protein translocation > peroxisome
Malus domestica, MapMan bin assignment (PLAZA 5.0)

Identifier: 23.4
Parent bin: Protein translocation
Child terms with annotated genes: Protein translocation > peroxisome > importomer translocation system (26); Protein translocation > peroxisome > PEX19 insertion system (5)

Protein translocation > peroxisome > importomer translocation system (26):
- MD11G1047800
- MD05G1300300
- MD04G1046700
- MD00G1148800
- MD07G1305000
- MD11G1105900
- MD08G1070400
- MD03G1281900
- MD15G1096300
- MD05G1251500
- MD14G1180600
- MD17G1092700
- MD08G1214200
- MD09G1105000
- MD09G1208200
- MD08G1116800
- MD15G1051800
- MD11G1301700
- MD12G1249500
- MD10G1279400
- MD03G1045600
- MD11G1101700
- MD00G1127600
- MD06G1174100
- MD17G1189500
- MD04G1231200

Protein translocation > peroxisome > PEX19 insertion system (5):
MD00G1160600, MD06G1058700, MD02G1195700, MD14G1233700, MD02G1195800
